XMP biosynthesis via de novo pathway in Brenneria corticis

Class: Purine metabolism. Proteins placed by automatic annotation (unreviewed entries).

Sub-pathway: XMP from IMP
Step 1 of 1: IMP dehydrogenase (EC 1.1.1.205). Genes: guaB (DDT56_02200, A0A2U1UAZ9)
  IMP + NAD(+) + H2O = XMP + NADH + H(+) [RHEA:11708]
